# Enzyme classification > EC_6 ligases

Organism: Ananas comosus
Source: MapMan bin assignment (PLAZA 5.0)

Enzyme classification > EC_6 ligases > EC_6.1 ligase forming carbon-oxygen bond (1):
Aco021903

Enzyme classification > EC_6 ligases > EC_6.2 ligase forming carbon-sulfur bond (5):
Aco005505 LOC109721923 LOC109718597 Aco006372 Aco000289

Enzyme classification > EC_6 ligases > EC_6.4 ligase forming carbon-carbon bond (5):
Aco005204, Aco016959, Aco016961, Aco025101, Aco030470

Enzyme classification > EC_6 ligases > EC_6.5 ligase forming phosphoric ester bond (1):
Aco000044

Identifier: 50.6
Parent bin: Enzyme classification
Child terms with annotated genes: Enzyme classification > EC_6 ligases > EC_6.1 ligase forming carbon-oxygen bond (1); Enzyme classification > EC_6 ligases > EC_6.2 ligase forming carbon-sulfur bond (5); Enzyme classification > EC_6 ligases > EC_6.4 ligase forming carbon-carbon bond (5); Enzyme classification > EC_6 ligases > EC_6.5 ligase forming phosphoric ester bond (1)
